Glyoxylate and dicarboxylate metabolism in Phyllobacterium sp.
Subsystem of Phyllobacterium_sp__MAG_01__testmultiplegenomes_RAST_fbamodel_SEED_model (TheMEMOLab/SalmonMicrobialGenomeAtlas_SMGA), a genome-scale metabolic model of Phyllobacterium sp.. It holds 10 reactions and 13 genes.
The model file names no subsystems; reactions are grouped by the subsystem or pathway that their identifiers have in BiGG, VMH, KEGG or MetaCyc, so a group may be only a fragment of its pathway.

- 2 H2O + O2 → 2 H2O2 in the cytosol_0. hydrogen-peroxide:hydrogen-peroxide oxidoreductase (EC 1.11.1.21, 1.11.1.6), encoded by Phyllobacterium_sp._MAG_01__testmultiplegenomes.RAST.CDS.2946.
- Isocitrate → Glyoxalate + Succinate in the cytosol_0. isocitrate glyoxylate lyase succinate forming (EC 4.1.3.1), encoded by unknown gene.
- 2 Glyoxalate + H+ → CO2 + Tartronate semialdehyde in the cytosol_0. glyoxylate carboxy lyase dimerizing tartronate semialdehyde forming (EC 4.1.1.47), encoded by Phyllobacterium_sp._MAG_01__testmultiplegenomes.RAST.CDS.3013 or Phyllobacterium_sp._MAG_01__testmultiplegenomes.RAST.CDS.273.
- NAD + Glycerate ⇌ NADH + H+ + Tartronate semialdehyde in the cytosol_0. Glycerate NAD plus oxidoreductase (EC 1.1.1.60), encoded by Phyllobacterium_sp._MAG_01__testmultiplegenomes.RAST.CDS.1382 or Phyllobacterium_sp._MAG_01__testmultiplegenomes.RAST.CDS.271.
- Hydroxypyruvate ⇌ Tartronate semialdehyde in the cytosol_0. hydroxypyruvate aldose ketose isomerase (EC 5.3.1.22), encoded by Phyllobacterium_sp._MAG_01__testmultiplegenomes.RAST.CDS.272 or Phyllobacterium_sp._MAG_01__testmultiplegenomes.RAST.CDS.2503.
- NADP + Glycerate ⇌ NADPH + H+ + Tartronate semialdehyde in the cytosol_0. Glycerate NADP plus oxidoreductase (EC 1.1.1.60), encoded by Phyllobacterium_sp._MAG_01__testmultiplegenomes.RAST.CDS.271 or Phyllobacterium_sp._MAG_01__testmultiplegenomes.RAST.CDS.1382.
- H2O + 10-Formyltetrahydrofolate → Formate + H+ + Tetrahydrofolate in the cytosol_0. 10-Formyltetrahydrofolate amidohydrolase (EC 3.5.1.10), encoded by Phyllobacterium_sp._MAG_01__testmultiplegenomes.RAST.CDS.3798.
- NAD + Formate → NADH + CO2 in the cytosol_0. Formate:NAD+ oxidoreductase (EC 1.17.1.9, 1.2.1.2), encoded by Phyllobacterium_sp._MAG_01__testmultiplegenomes.RAST.CDS.874.
- H2O + 2-Phosphoglycolate → Phosphate + Glycolate in the cytosol_0. 2-Phosphoglycolate phosphohydrolase (EC 3.1.3.18), encoded by Phyllobacterium_sp._MAG_01__testmultiplegenomes.RAST.CDS.2363 or Phyllobacterium_sp._MAG_01__testmultiplegenomes.RAST.CDS.2166.
- O2 + Glycolate → H2O2 + Glyoxalate in the cytosol_0. Glycolate oxygen 2 oxidoreductase (EC 1.1.3.15), encoded by Phyllobacterium_sp._MAG_01__testmultiplegenomes.RAST.CDS.1060 or Phyllobacterium_sp._MAG_01__testmultiplegenomes.RAST.CDS.3170.

Genes: Phyllobacterium_sp._MAG_01__testmultiplegenomes.RAST.CDS.2946, Phyllobacterium_sp._MAG_01__testmultiplegenomes.RAST.CDS.874, Phyllobacterium_sp._MAG_01__testmultiplegenomes.RAST.CDS.1382, Phyllobacterium_sp._MAG_01__testmultiplegenomes.RAST.CDS.271, Phyllobacterium_sp._MAG_01__testmultiplegenomes.RAST.CDS.272, Phyllobacterium_sp._MAG_01__testmultiplegenomes.RAST.CDS.2503, Phyllobacterium_sp._MAG_01__testmultiplegenomes.RAST.CDS.3013, Phyllobacterium_sp._MAG_01__testmultiplegenomes.RAST.CDS.273, Phyllobacterium_sp._MAG_01__testmultiplegenomes.RAST.CDS.1060, Phyllobacterium_sp._MAG_01__testmultiplegenomes.RAST.CDS.3170, Phyllobacterium_sp._MAG_01__testmultiplegenomes.RAST.CDS.3798, Phyllobacterium_sp._MAG_01__testmultiplegenomes.RAST.CDS.2363, Phyllobacterium_sp._MAG_01__testmultiplegenomes.RAST.CDS.2166